Organism: Rattus norvegicus (translated from human by orthology)
Evidence: text mining, prediction, high-throughput screens or automatic expansion of pathway diagrams; not curated as such by hand

Text-mined or predicted regulation:
Nfat5 (Nuclear factor of activated T-cells 5) induces transcription of [this gene product] [ExTRI; PMID 17556390, 24771694]
E2f4 regulates transcription of [this gene product] [HTRIdb, PAZAR, DoRothEA confidence D; PMID 17531812]
Nr5a1 (Steroidogenic factor 1) induces transcription of [this gene product] [ExTRI; PMID 12697720]
Transcription factors without a cited paper, each regulates transcription of [this gene product]: A0A8I5ZMQ8, A6KC47, Esr1, Ets1, Fos, Foxa1, Gata3, Hnf4a, Tfap2c, Zfp263 [PAZAR, DoRothEA confidence D]; A6HID6, Rara, Smad3, Smad4, Sp1 [RegNetwork, TRED, DoRothEA confidence D]

Target: Akr1b1-ps2
Identifier: A0A8I6A068